Organism: Pseudothermotoga thermarum DSM 5069. Proteins placed by automatic annotation (unreviewed entries).

Sub-pathway: isopentenyl diphosphate from 1-deoxy-D-xylulose 5-phosphate
Step 1 of 6: 1-deoxy-D-xylulose-5-phosphate reductoisomerase (EC 1.1.1.267). Genes: dxr (Theth_1078, F7YYW4)
  2-C-methyl-D-erythritol 4-phosphate + NADP(+) = 1-deoxy-D-xylulose 5-phosphate + NADPH + H(+) [RHEA:13717]
Step 3 of 6: 4-(cytidine 5'-diphospho)-2-C-methyl-D-erythritol kinase (EC 2.7.1.148). Genes: ispE (Theth_0434, F7YW40)
  4-CDP-2-C-methyl-D-erythritol + ATP = 4-CDP-2-C-methyl-D-erythritol 2-phosphate + ADP + H(+) [RHEA:18437]
Step 4 of 6: 2-C-methyl-D-erythritol 2,4-cyclodiphosphate synthase (EC 4.6.1.12). Genes: ispF (Theth_0375, F7YVG2)
  4-CDP-2-C-methyl-D-erythritol 2-phosphate = 2-C-methyl-D-erythritol 2,4-cyclic diphosphate + CMP [RHEA:23864]
Step 5 of 6: (E)-4-hydroxy-3-methylbut-2-enyl-diphosphate synthase (flavodoxin) (EC 1.17.7.3). Genes: ispG (Theth_1080, F7YYW6)
  (2E)-4-hydroxy-3-methylbut-2-enyl diphosphate + oxidized [flavodoxin] + H2O + 2 H(+) = 2-C-methyl-D-erythritol 2,4-cyclic diphosphate + reduced [flavodoxin] [RHEA:43604]
Step 6 of 6: 4-hydroxy-3-methylbut-2-enyl diphosphate reductase (EC 1.17.7.4). Genes: ispH (Theth_0320, F7YVB2)
  dimethylallyl diphosphate + 2 oxidized [2Fe-2S]-[ferredoxin] + H2O = (2E)-4-hydroxy-3-methylbut-2-enyl diphosphate + 2 reduced [2Fe-2S]-[ferredoxin] + 2 H(+) [RHEA:24825]
  isopentenyl diphosphate + 2 oxidized [2Fe-2S]-[ferredoxin] + H2O = (2E)-4-hydroxy-3-methylbut-2-enyl diphosphate + 2 reduced [2Fe-2S]-[ferredoxin] + 2 H(+) [RHEA:24488]

Pathway: isopentenyl diphosphate biosynthesis via DXP pathway (isoprenoid biosynthesis) in Pseudothermotoga thermarum DSM 5069.
